Vitamin C (ascorbate) metabolism

Organism: Schizosaccharomyces pombe
Source: Reactome R-SPO-196836; GO: L-ascorbic acid metabolic process (GO:0019852)

Inferred computationally, by protein orthology, from the curated human pathway; names of forms and residue numbers follow that pathway's proteins.

PMID: 17222174

Part of: Metabolism of water-soluble vitamins and cofactors

Steps:

Step 1. CYB5A:heme reduces Asc.- to AscH-
CYB5A:heme [mitochondrial outer membrane] + Asc.- [cytosol] → AscH- [cytosol] + CYB5A:ferriheme [mitochondrial outer membrane]
Catalyst: CYB5A:heme [mitochondrial outer membrane], alcohol dehydrogenase (NADP+) activity (EC 1.1.1.2)
Where:
  CYB5A:heme = complex of CYB5A (SPBC29A10.16c), heme
  heme = ferroheme b(2-)
  Asc.- = monodehydro-L-ascorbate(1-)
  AscH- = L-ascorbate
  CYB5A:ferriheme = complex of FeHM, CYB5A (SPBC29A10.16c)
  FeHM = ferriheme b
PMID: 17222174, 7668255

Participating genes (1): SPBC29A10.16c